# Multi-process regulation > phosphatidylinositol and inositol phosphate system > biosynthesis > phosphatidylinositol kinase activities > phosphatidylinositol 3,5-bisphosphate biosynthesis scaffold protein (VAC14)

Organism: Asparagus officinalis
Source: MapMan bin assignment (PLAZA 5.0)

Genes assigned to this bin (2):
- evm.TU.AsparagusV1_08.2890.V1.1
- evm.TU.AsparagusV1_03.1563.V1.1

Identifier: 27.5.1.4.5
Parent bin: Multi-process regulation > phosphatidylinositol and inositol phosphate system > biosynthesis > phosphatidylinositol kinase activities
